Amino acid metabolism > biosynthesis > glutamate family > histidine > imidazoleglycerol-phosphate dehydratase
Oryza sativa ssp. japonica, MapMan bin assignment (PLAZA 5.0)

Identifier: 4.1.1.2.6
Parent bin: Amino acid metabolism > biosynthesis > glutamate family > histidine

Genes assigned to this bin (1):
- LOC4337007 (imidazoleglycerol-phosphate dehydratase)
